L-threonine biosynthesis in Antrihabitans stalactiti

Class: Amino-acid biosynthesis. Proteins placed by automatic annotation (unreviewed entries).

Sub-pathway: L-threonine from L-aspartate
Step 1 of 5: aspartate kinase (EC 2.7.2.4). Genes: FGL95_17405 (A0A848KGJ0)
  L-aspartate + ATP = 4-phospho-L-aspartate + ADP [RHEA:23776]
Step 2 of 5: aspartate-semialdehyde dehydrogenase (EC 1.2.1.11). Genes: asd (FGL95_17410, A0A848KET7)
  L-aspartate 4-semialdehyde + phosphate + NADP(+) = 4-phospho-L-aspartate + NADPH + H(+) [RHEA:24284]
Step 3 of 5: homoserine dehydrogenase (EC 1.1.1.3). Genes: FGL95_28480 (A0A848KM23)
  L-homoserine + NAD(+) = L-aspartate 4-semialdehyde + NADH + H(+) [RHEA:15757]
  L-homoserine + NADP(+) = L-aspartate 4-semialdehyde + NADPH + H(+) [RHEA:15761]
Step 4 of 5: homoserine kinase (EC 2.7.1.39). Genes: thrB (FGL95_28490, A0A848KRR7)
  L-homoserine + ATP = O-phospho-L-homoserine + ADP + H(+) [RHEA:13985]
Step 5 of 5: threonine synthase (EC 4.2.3.1). Genes: FGL95_28485 (A0A848KL33)
  O-phospho-L-homoserine + H2O = L-threonine + phosphate [RHEA:10840]
